EMBL GEMs Yuhushiella deserti CGMCC 4 5579: PHAs Metabolism
Organism: Yuhushiella deserti CGMCC 4 5579
6 reactions and 1 gene.
The model file names no subsystems; reactions are grouped by the subsystem or pathway that their identifiers have in BiGG, VMH, KEGG or MetaCyc, so a group may be only a fragment of its pathway.

1. 3 Hydroxyacyl ACPCoA Transacylase
   (R)-3-Hydroxydodecanoyl-[acyl-carrier protein] + Coenzyme A <-> Acyl carrier protein + (R)-3-Hydroxydodecanoyl-CoA  (cytosol)

2. 3 Hydroxyacyl ACPCoA Transacylase
   (R)-3-Hydroxytetradecanoyl-[acyl-carrier protein] + Coenzyme A <-> Acyl carrier protein + (R)-3-hydroxytetradecanoyl-coa  (cytosol)

3. 3 Hydroxyacyl ACPCoA Transacylase
   (R)-3-Hydroxyoctanoyl-[acyl-carrier protein] + Coenzyme A <-> Acyl carrier protein + (R)-Hydroxyoctanoyl-CoA  (cytosol)

4. 3R  3 Hydroxyacyl CoANADP oxidoreductase, EC 1.1.1.36
   3-Oxooctanoyl-CoA + H+ + Nicotinamide adenine dinucleotide phosphate - reduced <-> Nicotinamide adenine dinucleotide phosphate + (R)-Hydroxyoctanoyl-CoA  (cytosol)
   Genes: WP_092533237.1

5. 3R  3 Hydroxyacyl CoANADP oxidoreductase, EC 1.1.1.36
   3-Oxotetradecanoyl-CoA + H+ + Nicotinamide adenine dinucleotide phosphate - reduced <-> Nicotinamide adenine dinucleotide phosphate + (R)-3-hydroxytetradecanoyl-coa  (cytosol)
   Genes: WP_092533237.1

6. R  Hydroxyacyl CoANADP oxidoreductase
   3-Oxododecanoyl-CoA + H+ + Nicotinamide adenine dinucleotide phosphate - reduced <-> Nicotinamide adenine dinucleotide phosphate + (R)-3-Hydroxydodecanoyl-CoA  (cytosol)
   Genes: WP_092533237.1